One subsystem of Gut microbiome atlas model msp_0949, a genome-scale metabolic model of unclassified Erysipelotrichaceae (metagenomic species pangenome msp_0949): 8 reactions.
The model file names no subsystems; reactions are grouped by the subsystem or pathway that their identifiers have in BiGG, VMH, KEGG or MetaCyc, so a group may be only a fragment of its pathway.

1. sn-Glycero-3-phosphocholine glycerophosphohydrolase, EC 3.1.4.2, 3.1.4.46
   H2O + Glycerophosphocholine → Glycerol-3-phosphate + Choline  (cytosol)

2. sn-Glycerol-3-phosphate:(acceptor) 2-oxidoreductase, EC 1.1.99.5
   FAD + Glycerol-3-phosphate ⇌ Glycerone-phosphate + FADH2  (cytosol)

3. sn-Glycerol-3-phosphate:NAD+ 2-oxidoreductase, EC 1.1.1.8, 1.1.1.94, 1.1.1.261
   NADH + H+ + Glycerone-phosphate → NAD + Glycerol-3-phosphate  (cytosol)

4. CTP:sn-glycerol-3-phosphate cytidylyltransferase, EC 2.7.7.39
   CTP + Glycerol-3-phosphate ⇌ PPi + CDPglycerol  (cytosol)

5. sn-Glycero-3-phosphoethanolamine glycerophosphohydrolase, EC 3.1.4.2, 3.1.4.46
   H2O + Glycerophosphoethanolamine → Glycerol-3-phosphate + Aminoethanol  (cytosol)

6. CTP:choline-phosphate cytidylyltransferase, EC 2.7.7.15
   CTP + Phosphocholine ⇌ PPi + CDPcholine  (cytosol)

7. CTP:phosphatidate cytidyltransferase, EC 2.7.7.41
   CTP + 1,2-diacyl-sn-glycerol 3-phosphate ⇌ PPi + CDP-diacylglycerol  (cytosol)

8. cardiolipin synthase, EC 2.7.8.-
   2 Phosphatidylglycerol ⇌ Glycerol + Cardiolipin  (cytosol)

Subsystem: Glycerophospholipid metabolism